A KEGG organism pathway
Organism: Biomphalaria glabrata (bloodfluke planorb) (Eukaryotes > Animals > other Protostomes > Mollusks)
Projected from a reference pathway through KEGG orthologs, so not all of it need apply to this organism.
Only part of this genome's gene assignments is listed here.

Reaction sequence 1 (genes listed for only part of it):
1) UDP-glucose <=> UDP-glucuronate. UDP-glucose + H2O + 2 NAD+ <=> UDP-glucuronate + 2 NADH + 2 H+ (R00286, EC 1.1.1.22). Catalysed by UDPglucose 6-dehydrogenase: 106064421.
2) UDP-glucuronate <=> beta-D-Glucuronoside. UDP-glucuronate + ROH <=> UDP + beta-D-Glucuronoside (R01383, EC 2.4.1.17). Catalysed by glucuronosyltransferase: 106050234, 106050632, 106050670, 106052559, 106053321, 106054030, 106058445, 106061084, 106062508, 106063962, 106063964, 106068208.
3) beta-D-Glucuronoside => D-Glucuronate. H2O + beta-D-Glucuronoside <=> D-Glucuronate + Alcohol (R01478, EC 3.2.1.31). Catalysed by beta-glucuronidase: 106061342.
4) D-Glucuronate <=> L-Gulonate. L-Gulonate + NADP+ <=> D-Glucuronate + NADPH + H+ (R01481, EC 1.1.1.2). Catalysed by alcohol dehydrogenase (NADP+): 106057195.
5) L-Gulonate <=> 3-Dehydro-L-gulonate. Reaction R02640.
6) 3-Dehydro-L-gulonate <=> L-Xylulose. Reaction R01905.
7) L-Xylulose <=> Xylitol. Xylitol + NADP+ <=> L-Xylulose + NADPH + H+ (R01904, EC 1.1.1.10). Catalysed by L-xylulose reductase: 106060031.
8) Xylitol <=> D-Xylulose. Reaction R01896.
9) D-Xylulose <=> D-Xylulose 5-phosphate. ATP + D-Xylulose <=> ADP + D-Xylulose 5-phosphate (R01639, EC 2.7.1.17). Catalysed by xylulokinase: 106065671.

Further reactions:
  D-Glucose 1-phosphate => UDP-glucose. UTP + D-Glucose 1-phosphate <=> Diphosphate + UDP-glucose (R00289, EC 2.7.7.9). Catalysed by UTP--glucose-1-phosphate uridylyltransferase: 106051987.
  Xylitol <=> D-Xylose. Xylitol + NADP+ <=> D-Xylose + NADPH + H+ (R01431, EC 1.1.1.21). Catalysed by aldehyde reductase: 106050775.
  D-Ribulose 5-phosphate <=> D-Xylulose 5-phosphate (R01529, EC 5.1.3.1). Catalysed by ribulose-phosphate 3-epimerase: 106058709.
  D-Ribulose <=> D-Ribulose 5-phosphate. ATP + D-Ribulose <=> ADP + D-Ribulose 5-phosphate (R01526, EC 2.7.1.47). Catalysed by D-ribulokinase: 106062991.
  L-Arabitol <=> L-Arabinose. L-Arabitol + NAD+ <=> L-Arabinose + NADH + H+ (R01758, EC 1.1.1.21). Catalysed by aldehyde reductase: 106050775.
  L-Arabitol <=> L-Arabinose. L-Arabitol + NADP+ <=> L-Arabinose + NADPH + H+ (R01759, EC 1.1.1.21). Catalysed by aldehyde reductase: 106050775.
  D-Ribitol 5-phosphate <=> CDP-ribitol. CTP + D-Ribitol 5-phosphate <=> Diphosphate + CDP-ribitol (R02921, EC 2.7.7.40). Catalysed by D-ribitol-5-phosphate cytidylyltransferase: 106069524.

The pathway described above: Pentose and glucuronate interconversions - Biomphalaria glabrata (bloodfluke planorb)
KEGG pathway bgt00040
Class: Metabolism > Carbohydrate metabolism

Modules complete in this genome:
  Ascorbate biosynthesis, animals, glucose-1P => ascorbate (M00129)
  Glucuronate pathway (uronate pathway) (M00014)
